A KEGG organism pathway
Organism: Enterobacter adelaidei (Prokaryotes > Bacteria > Enterobacteria > Enterobacter)
Derived from the reference map by orthology, which does not show that the pathway is active here.
Only part of this genome's gene assignments is listed here.

[Reactions]
* 3-Chloro-2-methyldienelactone => 3-Chloro-2-methylmaleylacetate. 3-Chloro-2-methyldienelactone + H2O <=> 3-Chloro-2-methylmaleylacetate (R09220, EC 3.1.1.45). Catalysed by carboxymethylenebutenolidase: AAHF05_21410.
* 2-Chloro-5-methyl-cis-dienelactone => 2-Chloro-5-methylmaleylacetate. 2-Chloro-5-methyl-cis-dienelactone + H2O <=> 2-Chloro-5-methylmaleylacetate (R09222, EC 3.1.1.45). Catalysed by carboxymethylenebutenolidase: AAHF05_21410.

Name of this pathway: Toluene degradation - Enterobacter adelaidei
KEGG pathway eax00623
Class: Metabolism > Xenobiotics biodegradation and metabolism
